Murein Recycling in Porphyromonas cangingivalis JCM 15983
Subsystem of EMBL GEMs Porphyromonas cangingivalis JCM 15983, a genome-scale metabolic model of Porphyromonas cangingivalis JCM 15983. It holds 17 reactions and 9 genes.
The model file names no subsystems; reactions are grouped by the subsystem or pathway that their identifiers have in BiGG, VMH, KEGG or MetaCyc, so a group may be only a fragment of its pathway.

reaction | equation | compartment | EC | gene rule | PMID
Murein D,D-endopeptidase (murein5px4p) (periplasm) | H2O + Two disacharide linked murein units, pentapeptide crosslinked tetrapeptide (A2pm->D-ala) (middle of chain) -> Two linked disacharide pentapeptide and tetrapeptide murein units (uncrosslinked, middle of chain) | periplasm | - | WP_025837258.1 | -
Murein D,D-endopeptidase (murein4px4px4p) (periplasm) | H2O + Three disacharide linked murein units (tetrapeptide crosslinked tetrapeptide (A2pm->D-ala) & tetrapeptide corsslinked tetrapeptide (A2pm->D-ala)) (middle of chain) -> Three disacharide linked murein units (tetrapeptide crosslinked tetrapeptide (A2pm->D-ala), one uncrosslinked tetrapaptide) (middle of chain) | periplasm | - | WP_025837258.1 | -
Murein lytic transglycosylase (murein4px4p4p) (periplasm) | Three disacharide linked murein units (tetrapeptide crosslinked tetrapeptide (A2pm->D-ala), one uncrosslinked tetrapaptide) (middle of chain) -> N-Acetyl-D-glucosamine(anhydrous)N-Acetylmuramyl-tetrapeptide + Two disacharide linked murein units, tetrapeptide corsslinked tetrapeptide (A2pm->D-ala) (middle of chain) | periplasm | - | WP_051522654.1 or WP_078735624.1 | -
N-Acetyl-D-glucosamine(anhydrous)N-Acetylmuramyl-tetrapeptide amidase (periplasm) | N-Acetyl-D-glucosamine(anhydrous)N-Acetylmuramyl-tetrapeptide + H2O -> L-alanine-D-glutamate-meso-2,6-diaminoheptanedioate-D-alanine + N-Acetyl-D-glucosamine(anhydrous)N-Acetylmuramic acid | periplasm | - | WP_051522671.1 | -
Tetrapeptide L,D-carboxypeptidase (periplasm) | L-alanine-D-glutamate-meso-2,6-diaminoheptanedioate-D-alanine + H2O -> L-alanine-D-glutamate-meso-2,6-diaminoheptanedioate + D-Alanine | periplasm | - | - | -
Tetrapeptide (LalaDgluMdapDala) transport via ABC system (periplasm) | ATP [cytosol] + H2O [cytosol] + L-alanine-D-glutamate-meso-2,6-diaminoheptanedioate-D-alanine [periplasm] -> L-alanine-D-glutamate-meso-2,6-diaminoheptanedioate-D-alanine [cytosol] + ADP [cytosol] + H+ [cytosol] + Phosphate [cytosol] | several | - | - | -
Tetrapeptide L,D-carboxypeptidase | L-alanine-D-glutamate-meso-2,6-diaminoheptanedioate-D-alanine + H2O -> L-alanine-D-glutamate-meso-2,6-diaminoheptanedioate + D-Alanine | cytosol | - | - | -
L-alanyl-gamma-D-glutamyl-meso-diaminopimelate hydrolase | L-alanine-D-glutamate-meso-2,6-diaminoheptanedioate + H2O -> Meso-2,6-Diaminoheptanedioate + L-alanine-D-glutamate | cytosol | - | - | -
L-alanyl-gamma-glutamate epimerase | L-alanine-D-glutamate <-> L-alanine-L-glutamate | cytosol | 5.1.1.20 | - | -
L-alanyl-gamma-L-glutamate peptidase | L-alanine-L-glutamate + H2O -> L-Alanine + L-Glutamate | cytosol | 3.4.13.18 | WP_025837482.1 | -
Murein D,D-endopeptidase (murein4px4p) (periplasm) | H2O + Two disacharide linked murein units, tetrapeptide corsslinked tetrapeptide (A2pm->D-ala) (middle of chain) -> Two linked disacharide tetrapeptide murein units (uncrosslinked, middle of chain) | periplasm | - | WP_025837258.1 | -
Murein lytic transglycosylase (murein4p4p) (periplasm) | Two linked disacharide tetrapeptide murein units (uncrosslinked, middle of chain) -> 2 N-Acetyl-D-glucosamine(anhydrous)N-Acetylmuramyl-tetrapeptide | periplasm | - | WP_051522654.1 or WP_078735624.1 | -
Murein L,D-endopeptidase (murein3px3p) (periplasm) | H2O + Two disacharide linked murein units, tripeptide crosslinked tripeptide (A2pm->A2pm) (middle of chain) -> Two linked disacharide tripeptide murein units (uncrosslinked, middle of chain) | periplasm | - | WP_025836635.1 or WP_025837076.1 or WP_025837788.1 or WP_081775577.1 | -
Murein lytic transglycosylase (murein3p3p) (periplasm) | Two linked disacharide tripeptide murein units (uncrosslinked, middle of chain) -> 2 N-Acetyl-D-glucosamine(anhydrous)N-Acetylmuramyl-tripeptide | periplasm | - | WP_051522654.1 or WP_078735624.1 | -
N-Acetyl-D-glucosamine(anhydrous)N-Acetylmuramyl-tripeptide amidase (periplasm) | N-Acetyl-D-glucosamine(anhydrous)N-Acetylmuramyl-tripeptide + H2O -> L-alanine-D-glutamate-meso-2,6-diaminoheptanedioate + N-Acetyl-D-glucosamine(anhydrous)N-Acetylmuramic acid | periplasm | - | WP_051522671.1 | -
Murein L,D-endopeptidase (murein5px3p) (periplasm) | H2O + Two disacharide linked murein units, pentapeptide corsslinked tripeptide (A2pm->A2pm) (middle of chain) -> Two linked disacharide pentapeptide and tripeptide murein units (uncrosslinked, middle of chain) | periplasm | - | WP_025836635.1 or WP_025837076.1 or WP_025837788.1 or WP_081775577.1 | -
Murein lytic transglycosylase (murein4p3p) (periplasm) | Two linked disacharide tetrapeptide and tripeptide murein units (uncrosslinked, middle of chain) -> N-Acetyl-D-glucosamine(anhydrous)N-Acetylmuramyl-tripeptide + N-Acetyl-D-glucosamine(anhydrous)N-Acetylmuramyl-tetrapeptide | periplasm | - | WP_051522654.1 or WP_078735624.1 | -